Organism: Theobroma cacao. Proteins placed by automatic annotation (unreviewed entries).

Sub-pathway: (S)-allantoin from urate
Step 1 of 3: factor independent urate hydroxylase (EC 1.7.3.3). Genes: TCM_044299 (A0A061FWV3)
  urate + O2 + H2O = 5-hydroxyisourate + H2O2 [RHEA:21368]

Pathway: urate degradation (purine metabolism) in Theobroma cacao.
